N-acetylneuraminate degradation in Gloeobacter violaceus PCC 7421

Class: Amino-sugar metabolism. Proteins placed by automatic annotation (unreviewed entries).

Sub-pathway: D-fructose 6-phosphate from N-acetylneuraminate
Step 3 of 5: N-acylglucosamine-6-phosphate 2-epimerase (EC 5.1.3.9). Genes: glr2614 (Q7NHC3)
  an N-acyl-D-glucosamine 6-phosphate = an N-acyl-D-mannosamine 6-phosphate [RHEA:23932]
